16bestgem Heterosigma akashiwo: NAD de novo biosynthesis I (from aspartate)
Organism: Heterosigma akashiwo
6 reactions and 10 genes.

1. L-aspartate oxidase (L-ASPARTATE-OXID-RXN)
   L-aspartate + dioxygen → H+ + 2-iminosuccinate + hydrogen peroxide  (cytosol)
   Genes: H_akashiwo_Contig214_15_1 and H_akashiwo_Contig1191_1_1

2. quinolinate synthase (QUINOLINATE-SYNTHA-RXN)
   2-iminosuccinate + glycerone phosphate → quinolinate + 2 H2O + phosphate  (cytosol)
   Genes: H_akashiwo_Contig504_7_1

3. Nicotinate-nucleotide:pyrophosphate phosphoribosyltransferase (QUINOPRIBOTRANS-RXN)
   5-phospho-α-D-ribose 1-diphosphate + quinolinate + 2 H+ → β-nicotinate D-ribonucleotide + diphosphate + CO2  (cytosol)
   Genes: H_akashiwo_Contig202_10_1

4. ATP:nicotinamide-nucleotide adenylyltransferase (NICONUCADENYLYLTRAN-RXN)
   β-nicotinate D-ribonucleotide + ATP + H+ → nicotinate adenine dinucleotide + diphosphate  (cytosol)
   Genes: (H_akashiwo_Contig51_35_1) or (H_akashiwo_Contig2673_2_1) or (H_akashiwo_Contig1810_3_1 and H_akashiwo_Contig654_1_1)

5. Deamido-NAD+:L-glutamine amido-ligase (AMP-forming) (NAD-SYNTH-GLN-RXN)
   ATP + nicotinate adenine dinucleotide + L-glutamine + H2O → H+ + L-glutamate + AMP + diphosphate + NAD+  (cytosol)
   Genes: (H_akashiwo_Contig448_7_2) or (H_akashiwo_Contig812_10_1)

6. NAD+ synthase (NAD-SYNTH-NH3-RXN)
   ammonium + ATP + nicotinate adenine dinucleotide → H+ + AMP + diphosphate + NAD+  (cytosol)
   Genes: (H_akashiwo_Contig448_7_2) or (H_akashiwo_Contig812_10_1)

Genes: H_akashiwo_Contig214_15_1, H_akashiwo_Contig1191_1_1, H_akashiwo_Contig448_7_2, H_akashiwo_Contig812_10_1, H_akashiwo_Contig51_35_1, H_akashiwo_Contig2673_2_1, H_akashiwo_Contig1810_3_1, H_akashiwo_Contig654_1_1, H_akashiwo_Contig504_7_1, H_akashiwo_Contig202_10_1